One subsystem of Gut microbiome atlas model msp_0117, a genome-scale metabolic model of Butyricimonas sp. Marseille-P4593 (metagenomic species pangenome msp_0117): 6 reactions.
The model file names no subsystems; reactions are grouped by the subsystem or pathway that their identifiers have in BiGG, VMH, KEGG or MetaCyc, so a group may be only a fragment of its pathway.

1. Isocitrate:NADP+ oxidoreductase (decarboxylating), EC 1.1.1.42
   NADP + Isocitrate → NADPH + CO2 + 2-Oxoglutarate  (cytosol)

2. glutathione hydralase (periplasmic), EC 2.3.2.2, 3.4.11.4
   H2O + GSH ⇌ L-Glutamate + Cys-Gly  (cytosol)

3. L-Glutamate:L-cysteine gamma-ligase (ADP-forming), EC 6.3.2.2
   ATP + L-Glutamate + L-Cysteine → ADP + Phosphate + H+ + gamma-Glutamylcysteine  (cytosol)

4. membrane alanyl aminopeptidase, EC 3.4.11.2, 3.4.11.1, 3.4.11.23, 3.4.13.3
   H2O + Cys-Gly ⇌ Glycine + L-Cysteine  (cytosol)

5. 2'-deoxyribonucleoside-diphosphate:tryparedoxin-disulfide, EC 1.17.4.1
   H2O + 2'-Deoxyribonucleoside diphosphate + Tryparedoxin disulfide → 2 H+ + Ribonucleoside diphosphate + Tryparedoxin  (cytosol)

6. 2'-deoxyribonucleoside-diphosphate:trypanothione-disulfide, EC 1.17.4.1
   TSH + Ribonucleoside diphosphate → H2O + TSST + 2'-Deoxyribonucleoside diphosphate  (cytosol)

Subsystem: Glutathione metabolism